# Sulfur metabolism - Nilaparvata lugens (brown planthopper)
KEGG pathway nlu00920
Organism: Nilaparvata lugens (brown planthopper) (Eukaryotes > Animals > Insects > other Insecta)
Genes are placed on KEGG's reference pathway by orthology. The organism may not use every step.
Class: Metabolism > Energy metabolism

Sulfur is an essential element for life and the metabolism of organic sulfur compounds plays an important role in the global sulfur cycle. Sulfur occurs in various oxidation states ranging from +6 in sulfate to -2 in sulfide (H2S). Sulfate reduction can occur in both an energy consuming assimilatory pathway and an energy producing dissimilatory pathway. The assimilatory pathway, which is found in a wide range of organisms, produces reduced sulfur compounds for the biosynthesis of S-containing amino acids and does not lead to direct excretion of sulfide. In the dissimilatory pathway, which is restricted to obligatory anaerobic bacterial and archaeal lineages, sulfate (or sulfur) is the terminal electron acceptor of the respiratory chain producing large quantities of inorganic sulfide. Both pathways start from the activation of sulfate by reaction with ATP to form adenylyl sulfate (APS). In the assimilatory pathway APS is converted to 3'-phosphoadenylyl sulfate (PAPS) and then reduced to sulfite, and sulfite is further reduced to sulfide by the assimilatory sulfite reductase. In the dissimilatory pathway APS is directly reduced to sulfite, and sulfite is further reduced to sulfide by the dissimilatory sulfite reductase. The capacity for oxidation of sulfur is quite widespread among bacteria and archaea, comprising phototrophs and chemolithoautotrophs. The SOX (sulfur-oxidation) system is a well-known sulfur oxidation pathway and is found in both photosynthetic and non-photosynthetic sulfur-oxidizing bacteria. Green sulfur bacteria and purple sulfur bacteria carry out anoxygenic photosynthesis with reduced sulfur compounds such as sulfide and elemental sulfur, as well as thiosulfate (in some species with the SOX system), as the electron donor for photoautotrophic growth. In some chemolithoautotrophic sulfur oxidizers (such as Thiobacillus denitrificans), it has been suggested that dissimilatory sulfur reduction enzymes operate in the reverse direction, forming a sulfur oxidation pathway from sulfite to APS and then to sulfate.

## Reactions
- Sulfate <=> Adenylyl sulfate. ATP + Sulfate <=> Diphosphate + Adenylyl sulfate (R00529, EC 2.7.7.4). Catalysed by 3'-phosphoadenosine 5'-phosphosulfate synthase: Papss (111053152).
- Adenylyl sulfate => 3'-Phosphoadenylyl sulfate. ATP + Adenylyl sulfate <=> ADP + 3'-Phosphoadenylyl sulfate (R00509, EC 2.7.1.25). Catalysed by 3'-phosphoadenosine 5'-phosphosulfate synthase: Papss.
- 3'-Phosphoadenylyl sulfate => Adenylyl sulfate. 3'-Phosphoadenylyl sulfate + H2O <=> Adenylyl sulfate + Orthophosphate (R00508, EC 3.1.3.7). Catalysed by 3'(2'), 5'-bisphosphate nucleotidase: 111061166; Golgi-resident PAP phosphatase: 111059846.
- Sulfite => Sulfate. Sulfite + Oxygen + H2O <=> Sulfate + Hydrogen peroxide (R00533, EC 1.8.3.1). Catalysed by sulfite oxidase: shop (111047208).
- Hydrogen sulfide => S-Sulfanylglutathione. Hydrogen sulfide + Glutathione + Quinone <=> S-Sulfanylglutathione + Hydroquinone (R11929, EC 1.8.5.8). Catalysed by eukaryotic sulfide quinone oxidoreductase: Sqor (111062732).
- S-Sulfanylglutathione => Sulfite. S-Sulfanylglutathione + Oxygen + H2O <=> Glutathione + Sulfite (R08678, EC 1.13.11.18). Catalysed by sulfur dioxygenase: 120349617, sprt (111047256), 111058613.
- Methanethiol => Hydrogen sulfide. Methanethiol + Oxygen + H2O <=> Hydrogen sulfide + Formaldehyde + Hydrogen peroxide (R01851, EC 1.8.3.4). Catalysed by methanethiol oxidase: 111050352.
